Organism: Thermomonas brevis KACC 16975, genome GCF_014395425.1 (Gammaproteobacteria); 4 of 37 orthologous groups of one pathway present.

- MltE, Lytic murein transglycosylase or regulatory protein (may contain LysM/invasin domain), includes type III secretion system proteins IagB/IpgF/YsaH (COG0741): H9L17_RS03045 (WP_187570895.1, 309 aa), H9L17_RS03500 (WP_187570975.1, 524 aa), H9L17_RS11200 (WP_187569524.1, 695 aa)
- SctL, Flagellar biosynthesis/Type III secretion system stator protein FliH/YscL/OrgB/HrpE, SctL family (COG1317): H9L17_RS00430 (WP_187570460.1, 195 aa), H9L17_RS14380 (WP_187570101.1, 221 aa)
- SctN, Flagellar biosynthesis/Type III secretion system ATPase FliI/YscN/InvC/EscN, SctN family (COG1157): H9L17_RS00425 (WP_246455244.1, 442 aa), H9L17_RS14385 (WP_187570102.1, 439 aa)
- SctQ, Flagellar biosynthesis/Type III secretion system protein FliN/YscQ/SpaO/HrcQ, SctQ family (COG1886): H9L17_RS14420 (WP_187570109.1, 101 aa)
Not found in this genome: FlgN (COG3418), LcrH (COG6021), LcrQ (COG6030), SctA (COG6009), SctB (COG6010), SctD (COG6011), SctE (COG5613), SctF (COG6012), SctG (COG3126), SctI (COG6013), SctJ (COG4669), SctK (COG6014), SctO (COG6015), SctP (COG6016), SctR (COG4790), SctS (COG4794), SctT (COG4791), SctU (COG4792), SctV (COG4789), SctW (COG6017), SycN (COG6023), TyeA (COG6024), YlqH (COG2257), YopE (COG6025), YopH (COG5599), YopM (COG4886), YopP (COG6026), YopR (COG6028), YopT (COG6029), YscB (COG6020), YscE (COG6019), YscG (COG6018), YscX (COG6022)

Pathway or system: Type III secretion system.
